A KEGG organism pathway
Organism: Mirounga leonina (Southern elephant seal) (Eukaryotes > Animals > Mammals > Carnivora)
The steps and any description are KEGG's general ones. This genome's genes are matched to them by orthology.

Interactions and regulation (reference wiring, genes placed by orthology)
Key: -> activation, -| inhibition, => induced expression, =| repressed expression, --- binding, -+- dissociation, ..> indirect effect, -/- lost interaction, ... state change.
Methanearsonous acid -| SDHA group (SDHA, SDHB, SDHC, SDHD, 118001049 [SDHC]); COX3 group (COX3, COX1, COX2, COX7A2L, 118023493 [COX4], 118001502 [COX4], 118011354 [COX4], 118003100 [COX5A], 118008215 [COX5B], 118009813 [COX5B], 118002938 [COX6A], 118018546 [COX6A], 117999554 [COX6A], 118022877 [COX6B], 118001264 [COX6B], 118003073 [COX6B], 117997912 [COX6B], 118012351 [COX6B], 118025026 [COX6C], 118005417 [COX6C], 118022879 [COX7A], 118008635 [COX7A], 118001468 [COX7A], 118015405 [COX7B], 118010248 [COX7B], 118026049 [COX7B], 118016969 [COX7C], 118013136 [COX7C], 118014377 [COX7C], 118009891 [COX7C], 117998533 [COX7C], 118015981 [COX8], 118023545 [COX8], 118010255 [COX8], 118025936 [COX8], 117998506 [COX8])
Dimethylarsinous acid -| SDHA group
Cadmium -| CYTB group (CYTB, 118022759 [UQCRFS1], 118015299 [CYC1], 118005048 [QCR1], 117999153 [QCR2], 118019464 [QCR6], 118015043 [QCR7], 118008962 [QCR7], 118009132 [QCR7], 118014721 [QCR7], 118016628 [QCR8], 118018636 [QCR9], 118006000 [QCR10])
Cadmium =| SOD1 (indirect effect)
DDT -| SOD1 (indirect effect)
Lead -| SOD1; CAT
Benzo[a]pyrene -> AHR
AHR => 118003748 [CYP1A1]; 118007783 [CYP1B1]
2,3,7,8-Tetrachlorodibenzodioxin -> AHR
2,2',4,4'-Tetrabromodiphenyl ether => the complex of NOX4 + 118023475 [CYBA] (indirect effect)
the complex of NOX4 + 118023475 [CYBA] -> Superoxide
4-(N-Nitrosomethylamino)-1-(3-pyridyl)-1-butanone => the complex of 118023475 [CYBA] + NCF1 + NCF2 + NOX1 (indirect effect)
the complex of 118023475 [CYBA] + NCF1 + NCF2 + NOX1 -> Superoxide
EGF -> EGFR
EGFR -> GRB2; PIK3R1 group (PIK3R1, PIK3R3, PIK3R2, PIK3CB, PIK3CD, PIK3CA)
GRB2 -> SOS1/SOS2
SOS1/SOS2 -> HRAS/KRAS/NRAS
HRAS/KRAS/NRAS -> BRAF/RAF1/ARAF; MAPK13 group (MAPK13, MAPK14, MAPK11, MAPK12)
BRAF/RAF1/ARAF -> MAP2K1/MAP2K2 (phosphorylation)
MAP2K1/MAP2K2 -> MAPK3/MAPK1 (phosphorylation)
MAPK3/MAPK1 -> JUN/FOS
MAPK13 group -> JUN/FOS
PIK3R1 group -> RAC1/118018155 [RAC1]
PIK3R1 group -> Phosphatidylinositol-3,4,5-trisphosphate
RAC1/118018155 [RAC1] -> the complex of 118023475 [CYBA] + NCF1 + NCF2 + NOX1
Phosphatidylinositol-3,4,5-trisphosphate -| PTEN (dephosphorylation)
Phosphatidylinositol-3,4,5-trisphosphate -> AKT2/AKT1/AKT3; PDPK1
AKT2/AKT1/AKT3 -| FOXO3; BAD (phosphorylation)
PDPK1 -> AKT2/AKT1/AKT3 (phosphorylation)
HGF -> MET
MET -> PIK3R1 group; GRB2
Benzo[a]pyrene => the complex of 118023475 [CYBA] + NCF1 + NCF2 + NOX1 (indirect effect)
Reactive oxygen species -| PTEN; PTPN1; PTPRJ group (PTPRJ, PTPN11, 118007276 [ACP1], 118007329 [ACP1], 118020136 [PTPN11]); KEAP1
Reactive oxygen species -> MAP3K5; CHUK/IKBKB/IKBKG; PLD2/PLD1; MAP3K14; HIF1A
MAP3K5 -> MAP2K4/MAP2K7; MAPK13 group
MAP2K4/MAP2K7 -> MAPK8/MAPK9/118010368 [JNK] (phosphorylation)
MAPK8/MAPK9/118010368 [JNK] -> JUN/FOS
PTPN1 -| MET (dephosphorylation)
PTPRJ group -| SRC; PTK2
SRC -> ABL1/ABL2
SRC -> PRKCD (phosphorylation)
PRKCD -> PRKD3/PRKD1/PRKD2 (phosphorylation)
PRKD3/PRKD1/PRKD2 -> CHUK/IKBKB/IKBKG
CHUK/IKBKB/IKBKG -> 118002835 [NFKBIA]/118002880 [NFKBIA] (phosphorylation)
ABL1/ABL2 -> PRKD3/PRKD1/PRKD2 (phosphorylation)
MAP3K14 -> RELA/NFKB1
PLD2/PLD1 -> PRKD3/PRKD1/PRKD2
KEAP1 -| NFE2L2
NFE2L2 => NQO1; HMOX1; AKR1A1/118021623 [AKR1C3]/118021905 [AKR1C3]
the complex of HIF1A + ARNT => VEGFA

Genes
AS3MT (118025668): arsenite methyltransferase isoform X1 [K07755; EC 2.1.1.137]
MGST2 (118022303): microsomal glutathione S-transferase 2 isoform X1 [K00799; EC 2.5.1.18]
118000608: LOW QUALITY PROTEIN: glutathione S-transferase-like [K00799; EC 2.5.1.18]
118001526: glutathione S-transferase A4 [K00799; EC 2.5.1.18]
118001535: glutathione S-transferase A2 isoform X1 [K00799; EC 2.5.1.18]
118009589: glutathione S-transferase Mu 3-like [K00799; EC 2.5.1.18]
MGST1 (118025611): microsomal glutathione S-transferase 1 [K00799; EC 2.5.1.18]
GSTO1 (118025932): glutathione S-transferase omega-1 [K00799; EC 2.5.1.18]
118025941: glutathione S-transferase omega-2 [K00799; EC 2.5.1.18]
118019026: glutathione S-transferase Mu 1-like isoform X1 [K00799; EC 2.5.1.18]
117997904: microsomal glutathione S-transferase 2-like [K00799; EC 2.5.1.18]
118020160: glutathione S-transferase Mu 3 [K00799; EC 2.5.1.18]
MGST3 (118014047): microsomal glutathione S-transferase 3 [K00799; EC 2.5.1.18]
117999757: glutathione S-transferase theta-2B-like [K00799; EC 2.5.1.18]
117999839: glutathione S-transferase theta-1-like [K00799; EC 2.5.1.18]
117999840: glutathione S-transferase theta-4 [K00799; EC 2.5.1.18]
117999843: glutathione S-transferase theta-3-like isoform X1 [K00799; EC 2.5.1.18]
ND1 (4355870): NADH dehydrogenase subunit 1 [K03878; EC 7.1.1.2]
ND2 (4355871): NADH dehydrogenase subunit 2 [K03879; EC 7.1.1.2]
ND3 (4355872): NADH dehydrogenase subunit 3 [K03880; EC 7.1.1.2]
ND4 (4355873): NADH dehydrogenase subunit 4 [K03881; EC 7.1.1.2]
ND4L (4355874): NADH dehydrogenase subunit 4L [K03882; EC 7.1.1.2]
ND5 (4355875): NADH dehydrogenase subunit 5 [K03883; EC 7.1.1.2]
ND6 (4355876): NADH dehydrogenase subunit 6 [K03884; EC 7.1.1.2]
NDUFV1 (118016140): NADH dehydrogenase [ubiquinone] flavoprotein 1, mitochondrial [K03942; EC 7.1.1.2]
NDUFV2 (118016431): NADH dehydrogenase [ubiquinone] flavoprotein 2, mitochondrial [K03943; EC 7.1.1.2]
NDUFV3 (118026972): NADH dehydrogenase [ubiquinone] flavoprotein 3, mitochondrial isoform X1 [K03944]
118024594: NADH dehydrogenase (ubiquinone) 1 alpha subcomplex subunit 1 [K03945]
118005005: NADH dehydrogenase (ubiquinone) 1 alpha subcomplex subunit 1 [K03945]
NDUFA1 (118012420): NADH dehydrogenase [ubiquinone] 1 alpha subcomplex subunit 1 [K03945]
118006077: NADH dehydrogenase (ubiquinone) 1 alpha subcomplex subunit 1 [K03945]
117999192: NADH dehydrogenase (ubiquinone) 1 alpha subcomplex subunit 1 [K03945]
118006627: NADH dehydrogenase (ubiquinone) 1 alpha subcomplex subunit 1 [K03945]
NDUFA2 (118016727): NADH dehydrogenase [ubiquinone] 1 alpha subcomplex subunit 2 [K03946]
118008941: NADH dehydrogenase (ubiquinone) 1 alpha subcomplex subunit 3 [K03947]
118026286: NADH dehydrogenase (ubiquinone) 1 alpha subcomplex subunit 3 [K03947]
NDUFA3 (117997916): NADH dehydrogenase [ubiquinone] 1 alpha subcomplex subunit 3 [K03947]
118013193: NADH dehydrogenase (ubiquinone) 1 alpha subcomplex subunit 3 [K03947]
118000306: NADH dehydrogenase (ubiquinone) 1 alpha subcomplex subunit 4 [K03948]
COXFA4L2 (118008679): NADH dehydrogenase [ubiquinone] 1 alpha subcomplex subunit 4-like 2 [K03948]
118017566: NADH dehydrogenase (ubiquinone) 1 alpha subcomplex subunit 4 [K03948]
118011073: NADH dehydrogenase (ubiquinone) 1 alpha subcomplex subunit 4 [K03948]
118025972: NADH dehydrogenase (ubiquinone) 1 alpha subcomplex subunit 4 [K03948]
118004320: NADH dehydrogenase (ubiquinone) 1 alpha subcomplex subunit 4 [K03948]
118019915: NADH dehydrogenase (ubiquinone) 1 alpha subcomplex subunit 4 [K03948]
118013652: NADH dehydrogenase (ubiquinone) 1 alpha subcomplex subunit 4 [K03948]
118013723: NADH dehydrogenase (ubiquinone) 1 alpha subcomplex subunit 4 [K03948]
COXFA4 (118020809): cytochrome c oxidase subunit NDUFA4 [K03948]
118021900: NADH dehydrogenase (ubiquinone) 1 alpha subcomplex subunit 4 [K03948]
118000958: NADH dehydrogenase (ubiquinone) 1 alpha subcomplex subunit 5 [K03949]
NDUFA5 (118021036): NADH dehydrogenase [ubiquinone] 1 alpha subcomplex subunit 5 isoform X1 [K03949]
NDUFA6 (117998612): NADH dehydrogenase [ubiquinone] 1 alpha subcomplex subunit 6 [K03950]
NDUFA7 (118005969): NADH dehydrogenase [ubiquinone] 1 alpha subcomplex subunit 7 [K03951]
118009157: NADH dehydrogenase (ubiquinone) 1 alpha subcomplex subunit 8 [K03952]
118016476: NADH dehydrogenase (ubiquinone) 1 alpha subcomplex subunit 8 [K03952]
NDUFA8 (118017734): NADH dehydrogenase [ubiquinone] 1 alpha subcomplex subunit 8 isoform X1 [K03952]
NDUFA9 (118025758): NADH dehydrogenase [ubiquinone] 1 alpha subcomplex subunit 9, mitochondrial [K03953]
NDUFA10 (118011878): NADH dehydrogenase [ubiquinone] 1 alpha subcomplex subunit 10, mitochondrial isoform X1 [K03954]
NDUFAB1 (117999128): acyl carrier protein, mitochondrial [K03955]
NDUFA11 (118005738): NADH dehydrogenase [ubiquinone] 1 alpha subcomplex subunit 11 [K03956]
117997521: NADH dehydrogenase (ubiquinone) 1 alpha subcomplex subunit 12 [K11352]
NDUFA12 (117998878): NADH dehydrogenase [ubiquinone] 1 alpha subcomplex subunit 12 [K11352]
NDUFA13 (118005260): NADH dehydrogenase [ubiquinone] 1 alpha subcomplex subunit 13 [K11353]
118009264: NADH dehydrogenase (ubiquinone) 1 beta subcomplex subunit 1 [K03957]
NDUFB1 (118002675): NADH dehydrogenase [ubiquinone] 1 beta subcomplex subunit 1 [K03957]
118025455: NADH dehydrogenase (ubiquinone) 1 beta subcomplex subunit 1 [K03957]
NDUFB2 (118021161): NADH dehydrogenase [ubiquinone] 1 beta subcomplex subunit 2, mitochondrial [K03958]
NDUFB3 (118012157): NADH dehydrogenase [ubiquinone] 1 beta subcomplex subunit 3 [K03959]
NDUFB4 (118007053): NADH dehydrogenase [ubiquinone] 1 beta subcomplex subunit 4 [K03960]
NDUFB5 (118006688): NADH dehydrogenase [ubiquinone] 1 beta subcomplex subunit 5, mitochondrial [K03961]
NDUFB6 (118018036): NADH dehydrogenase [ubiquinone] 1 beta subcomplex subunit 6 isoform X1 [K03962]
NDUFB7 (118005924): NADH dehydrogenase [ubiquinone] 1 beta subcomplex subunit 7 [K03963]
NDUFB8 (118025000): NADH dehydrogenase [ubiquinone] 1 beta subcomplex subunit 8, mitochondrial isoform X1 [K03964]
NDUFB9 (118015199): NADH dehydrogenase [ubiquinone] 1 beta subcomplex subunit 9 [K03965]
118026254: NADH dehydrogenase (ubiquinone) 1 beta subcomplex subunit 9 [K03965]
NDUFB10 (118021712): NADH dehydrogenase [ubiquinone] 1 beta subcomplex subunit 10 [K03966]
NDUFB11 (118009645): NADH dehydrogenase [ubiquinone] 1 beta subcomplex subunit 11, mitochondrial [K11351]
NDUFS1 (118012110): NADH-ubiquinone oxidoreductase 75 kDa subunit, mitochondrial [K03934; EC 7.1.1.2]
NDUFS2 (118014015): NADH dehydrogenase [ubiquinone] iron-sulfur protein 2, mitochondrial isoform X1 [K03935; EC 7.1.1.2]
NDUFS3 (118015844): NADH dehydrogenase [ubiquinone] iron-sulfur protein 3, mitochondrial [K03936; EC 7.1.1.2]
118006687: NADH dehydrogenase (ubiquinone) Fe-S protein 4 [K03937]
118006809: NADH dehydrogenase (ubiquinone) Fe-S protein 4 [K03937]
118021333: NADH dehydrogenase (ubiquinone) Fe-S protein 4 [K03937]
118027278: NADH dehydrogenase (ubiquinone) Fe-S protein 5 [K03938]
NDUFS5 (118019589): NADH dehydrogenase [ubiquinone] iron-sulfur protein 5 [K03938]
117998200: NADH dehydrogenase (ubiquinone) Fe-S protein 5 [K03938]
117999059: NADH dehydrogenase (ubiquinone) Fe-S protein 5 [K03938]
NDUFS6 (118006183): NADH dehydrogenase [ubiquinone] iron-sulfur protein 6, mitochondrial [K03939]
NDUFS7 (118005112): NADH dehydrogenase [ubiquinone] iron-sulfur protein 7, mitochondrial isoform X1 [K03940; EC 7.1.1.2]
NDUFS8 (118016147): NADH dehydrogenase [ubiquinone] iron-sulfur protein 8, mitochondrial isoform X1 [K03941; EC 7.1.1.2]
NDUFC1 (118022312): NADH dehydrogenase [ubiquinone] 1 subunit C1, mitochondrial [K03967]
118023788: NADH dehydrogenase (ubiquinone) 1 subunit C1 [K03967]
118008977: NADH dehydrogenase (ubiquinone) 1 subunit C1 [K03967]
NDUFC2 (118004305): NADH dehydrogenase [ubiquinone] 1 subunit C2 [K03968]
SDHA (118006277): succinate dehydrogenase [ubiquinone] flavoprotein subunit, mitochondrial isoform X1 [K00234; EC 1.3.5.1]
SDHB (118019953): succinate dehydrogenase [ubiquinone] iron-sulfur subunit, mitochondrial [K00235; EC 1.3.5.1]
118001049: succinate dehydrogenase (ubiquinone) cytochrome b560 subunit [K00236]
SDHC (118014021): succinate dehydrogenase cytochrome b560 subunit, mitochondrial [K00236]
SDHD (118013236): succinate dehydrogenase [ubiquinone] cytochrome b small subunit, mitochondrial isoform X1 [K00237]
118022759: ubiquinol-cytochrome c reductase iron-sulfur subunit [K00411; EC 7.1.1.8]
CYTB (4355869): cytochrome b [K00412]
118015299: ubiquinol-cytochrome c reductase cytochrome c1 subunit [K00413]
118005048: cytochrome b-c1 complex subunit 1, mitochondrial isoform X1 [K00414]
117999153: cytochrome b-c1 complex subunit 2, mitochondrial [K00415]
118019464: ubiquinol-cytochrome c reductase subunit 6 [K00416]
118015043: ubiquinol-cytochrome c reductase subunit 7 [K00417]
118008962: ubiquinol-cytochrome c reductase subunit 7 [K00417]
118009132: ubiquinol-cytochrome c reductase subunit 7 [K00417]
118014721: ubiquinol-cytochrome c reductase subunit 7 [K00417]
118016628: ubiquinol-cytochrome c reductase subunit 8 [K00418]
118018636: ubiquinol-cytochrome c reductase subunit 9 [K00419]
118006000: ubiquinol-cytochrome c reductase subunit 10 [K00420]
COX3 (4355868): cytochrome c oxidase subunit III [K02262]
COX1 (4355866): cytochrome c oxidase subunit I [K02256; EC 7.1.1.9]
COX2 (4355867): cytochrome c oxidase subunit II [K02261]
118023493: cytochrome c oxidase subunit 4 [K02263]
118001502: cytochrome c oxidase subunit 4 [K02263]
118011354: cytochrome c oxidase subunit 4 [K02263]
118003100: cytochrome c oxidase subunit 5a [K02264]
118008215: cytochrome c oxidase subunit 5b [K02265]
118009813: cytochrome c oxidase subunit 5b [K02265]
118002938: cytochrome c oxidase subunit 6a [K02266]
118018546: cytochrome c oxidase subunit 6a [K02266]
117999554: cytochrome c oxidase subunit 6a [K02266]
118022877: cytochrome c oxidase subunit 6b [K02267]
118001264: cytochrome c oxidase subunit 6b [K02267]
118003073: cytochrome c oxidase subunit 6b [K02267]
117997912: cytochrome c oxidase subunit 6b [K02267]
118012351: cytochrome c oxidase subunit 6b [K02267]
118025026: cytochrome c oxidase subunit 6c [K02268]
118005417: cytochrome c oxidase subunit 6c [K02268]
COX7A2L (118007814): cytochrome c oxidase subunit 7a [K02270]
118022879: cytochrome c oxidase subunit 7a [K02270]
118008635: cytochrome c oxidase subunit 7a [K02270]
118001468: cytochrome c oxidase subunit 7a [K02270]
118015405: cytochrome c oxidase subunit 7b [K02271]
118010248: cytochrome c oxidase subunit 7b [K02271]
118026049: cytochrome c oxidase subunit 7b [K02271]
118016969: cytochrome c oxidase subunit 7c [K02272]
118013136: cytochrome c oxidase subunit 7c [K02272]
118014377: cytochrome c oxidase subunit 7c [K02272]
118009891: cytochrome c oxidase subunit 7c [K02272]
117998533: cytochrome c oxidase subunit 7c [K02272]
118015981: cytochrome c oxidase subunit 8 [K02273]
118023545: cytochrome c oxidase subunit 8 [K02273]
118010255: cytochrome c oxidase subunit 8 [K02273]
118025936: cytochrome c oxidase subunit 8 [K02273]
117998506: cytochrome c oxidase subunit 8 [K02273]
ATP5F1A (118004416): ATP synthase subunit alpha, mitochondrial [K02132]
118012585: F-type H+-transporting ATPase subunit alpha [K02132]
ATP5F1B (118008699): ATP synthase subunit beta, mitochondrial [K02133; EC 7.1.2.2]
118014290: F-type H+-transporting ATPase subunit gamma [K02136]
ATP5F1C (118021601): ATP synthase subunit gamma, mitochondrial isoform X1 [K02136]
ATP5F1D (118005812): ATP synthase subunit delta, mitochondrial [K02134]
ATP5F1E (118024015): ATP synthase subunit epsilon, mitochondrial [K02135]
118013637: F-type H+-transporting ATPase subunit epsilon [K02135]
118013662: F-type H+-transporting ATPase subunit epsilon [K02135]
ATP6 (4355864): ATP synthase F0 subunit 6 [K02126]
ATP5PB (118019006): ATP synthase F(0) complex subunit B1, mitochondrial [K02127]
118000847: F-type H+-transporting ATPase subunit c [K02128]
118023337: F-type H+-transporting ATPase subunit c [K02128]
ATP5MC2 (118008780): ATP synthase F(0) complex subunit C2, mitochondrial isoform X1 [K02128]
118016240: F-type H+-transporting ATPase subunit c [K02128]
ATP5MC1 (118024792): ATP synthase F(0) complex subunit C1, mitochondrial [K02128]
118026484: F-type H+-transporting ATPase subunit c [K02128]
118012240: F-type H+-transporting ATPase subunit c [K02128]
ATP5MC3 (118012306): ATP synthase F(0) complex subunit C3, mitochondrial [K02128]
118021108: F-type H+-transporting ATPase subunit c [K02128]
ATP5PD (118024289): ATP synthase subunit d, mitochondrial [K02138]
118010299: F-type H+-transporting ATPase subunit d [K02138]
118017147: F-type H+-transporting ATPase subunit d [K02138]
118026298: F-type H+-transporting ATPase subunit d [K02138]
117999517: F-type H+-transporting ATPase subunit d [K02138]
118014376: F-type H+-transporting ATPase subunit d [K02138]
118001601: F-type H+-transporting ATPase subunit O [K02137]
118004098: F-type H+-transporting ATPase subunit O [K02137]
ATP5PO (118018842): ATP synthase subunit O, mitochondrial [K02137]
118000514: F-type H+-transporting ATPase subunit 6 [K02131]
118018060: F-type H+-transporting ATPase subunit 6 [K02131]
ATP5PF (118018787): ATP synthase-coupling factor 6, mitochondrial [K02131]
118019306: F-type H+-transporting ATPase subunit 6 [K02131]
118019784: F-type H+-transporting ATPase subunit 6 [K02131]
118020828: F-type H+-transporting ATPase subunit 6 [K02131]
118020909: F-type H+-transporting ATPase subunit 6 [K02131]
118014566: F-type H+-transporting ATPase subunit 6 [K02131]
118021844: F-type H+-transporting ATPase subunit 6 [K02131]
ATP8 (4355865): ATP synthase F0 subunit 8 [K02125]
118001859: superoxide dismutase [Mn], mitochondrial [K04564; EC 1.15.1.1]
118001985: superoxide dismutase [Mn], mitochondrial [K04564; EC 1.15.1.1]
VDAC1 (118016634): voltage-dependent anion-selective channel protein 1 [K05862]
118004524: voltage-dependent anion channel protein 1 [K05862]
VDAC2 (118021936): voltage-dependent anion-selective channel protein 2 [K15040]
VDAC3 (118009917): voltage-dependent anion-selective channel protein 3 isoform X1 [K15041]
118012526: voltage-dependent anion channel protein 3 [K15041]
SLC25A31 (118022338): ADP/ATP translocase 4 [K05863]
SLC25A4 (118010066): ADP/ATP translocase 1 [K05863]
SLC25A6 (118026668): ADP/ATP translocase 3 [K05863]
SLC25A5 (118012355): ADP/ATP translocase 2 [K05863]
PPIF (118022199): peptidyl-prolyl cis-trans isomerase F, mitochondrial [K09565; EC 5.2.1.8]
SOD1 (118018817): superoxide dismutase [Cu-Zn] [K04565; EC 1.15.1.1]
CAT (118015754): catalase [K03781; EC 1.11.1.6]
SLC26A1 (118010812): sulfate anion transporter 1 [K14700]
118006625: sulfate transporter [K14701]
118006756: sulfate transporter [K14701]
SLC26A6 (118005129): solute carrier family 26 member 6 isoform X1 [K14704]
SLC26A9 (118014133): solute carrier family 26 member 9 [K14706]
118002935: cytochrome P450 1A2 [K07409; EC 1.14.14.1]
117998120: cytochrome P450 family 2 subfamily E1 [K07415; EC 1.14.14.-]
118022900: cytochrome P450 2F5 [K07416; EC 1.14.14.1]
118003748: cytochrome P450 1A1 [K07408; EC 1.14.14.1]
118007783: cytochrome P450 1B1 [K07410; EC 1.14.14.1]
EPHX1 (118013009): epoxide hydrolase 1 [K01253; EC 3.3.2.9]
EPHX2 (118022112): bifunctional epoxide hydrolase 2 isoform X1 [K08726; EC 3.3.2.10, 3.1.3.76]
EPHX3 (118005711): epoxide hydrolase 3 [K22368; EC 3.3.2.10]
EPHX4 (118020183): epoxide hydrolase 4 [K22369; EC 3.3.-.-]
AKR1A1 (118019480): aldo-keto reductase family 1 member A1 [K00002; EC 1.1.1.2]
118021623: LOW QUALITY PROTEIN: aldo-keto reductase family 1 member C15-like [K04119; EC 1.1.1.51, 1.1.1.188, 1.1.1.213, 1.1.1.357]
118021905: aldo-keto reductase family 1 member C4-like isoform X1 [K04119; EC 1.1.1.51, 1.1.1.188, 1.1.1.213, 1.1.1.357]
NQO1 (118023616): NAD(P)H dehydrogenase [quinone] 1 [K00355; EC 1.6.5.2]
118018856: carbonyl reductase [NADPH] 1 isoform X1 [K00079; EC 1.1.1.184, 1.1.1.189, 1.1.1.197]
AHR (118020835): aryl hydrocarbon receptor [K09093]
LPO (118024706): lactoperoxidase isoform X1 [K12550; EC 1.11.1.7]
NOX4 (118013457): NADPH oxidase 4 isoform X1 [K21423; EC 1.6.3.-]
118023475: cytochrome b-245 light chain isoform X1 [K08009]
NOX1 (118023514): LOW QUALITY PROTEIN: NADPH oxidase 1 [K08008]
NCF1 (117999511): neutrophil cytosol factor 1 [K08011]
NCF2 (118014374): neutrophil cytosol factor 2 isoform X1 [K08010]
EGF (118027092): pro-epidermal growth factor isoform X1 [K04357]
EGFR (118024535): epidermal growth factor receptor [K04361; EC 2.7.10.1]
HGF (118020685): hepatocyte growth factor [K05460]
MET (118021010): hepatocyte growth factor receptor isoform X1 [K05099; EC 2.7.10.1]
GRB2 (118024273): growth factor receptor-bound protein 2 [K04364]
SOS1 (118007794): son of sevenless homolog 1 [K03099]
SOS2 (118002069): son of sevenless homolog 2 isoform X1 [K03099]
HRAS (118016228): GTPase HRas isoform X1 [K02833]
KRAS (118025572): GTPase KRas isoform X1 [K07827]
NRAS (118000495): GTPase NRas [K07828]
ARAF (118009801): serine/threonine-protein kinase A-Raf [K08845; EC 2.7.11.1]
BRAF (118021159): serine/threonine-protein kinase B-raf isoform X1 [K04365; EC 2.7.11.1]
RAF1 (118005431): RAF proto-oncogene serine/threonine-protein kinase isoform X1 [K04366; EC 2.7.11.1]
MAP2K1 (118003336): dual specificity mitogen-activated protein kinase kinase 1 isoform X1 [K04368; EC 2.7.12.2]
MAP2K2 (118004882): dual specificity mitogen-activated protein kinase kinase 2 [K04369; EC 2.7.12.2]
MAPK3 (117999637): mitogen-activated protein kinase 3 isoform X1 [K04371; EC 2.7.11.24]
MAPK1 (117999826): mitogen-activated protein kinase 1 isoform X1 [K04371; EC 2.7.11.24]
MAP3K5 (118000829): mitogen-activated protein kinase kinase kinase 5 [K04426; EC 2.7.11.25]
MAP2K4 (118000083): dual specificity mitogen-activated protein kinase kinase 4 isoform X1 [K04430; EC 2.7.12.2]
MAP2K7 (118005180): dual specificity mitogen-activated protein kinase kinase 7 isoform X1 [K04431; EC 2.7.12.2]
MAPK8 (118022776): mitogen-activated protein kinase 8 isoform X1 [K04440; EC 2.7.11.24]
118010368: mitogen-activated protein kinase 10 isoform X1 [K04440; EC 2.7.11.24]
MAPK9 (118026506): mitogen-activated protein kinase 9 isoform X1 [K04440; EC 2.7.11.24]
MAPK13 (118001095): mitogen-activated protein kinase 13 [K04441; EC 2.7.11.24]
MAPK14 (118001265): mitogen-activated protein kinase 14 isoform X1 [K04441; EC 2.7.11.24]
MAPK11 (117997742): mitogen-activated protein kinase 11 isoform X1 [K04441; EC 2.7.11.24]
MAPK12 (117997743): mitogen-activated protein kinase 12 [K04441; EC 2.7.11.24]
JUN (118019356): transcription factor AP-1 [K04448]
FOS (118002212): proto-oncogene c-Fos [K04379]
PIK3R1 (118016863): phosphatidylinositol 3-kinase regulatory subunit alpha isoform X1 [K02649]
PIK3R3 (118019468): phosphatidylinositol 3-kinase regulatory subunit gamma [K02649]
PIK3R2 (118006042): phosphatidylinositol 3-kinase regulatory subunit beta [K02649]
PIK3CB (118004424): phosphatidylinositol 4,5-bisphosphate 3-kinase catalytic subunit beta isoform [K00922; EC 2.7.1.153]
PIK3CD (118020028): phosphatidylinositol 4,5-bisphosphate 3-kinase catalytic subunit delta isoform isoform X1 [K00922; EC 2.7.1.153]
PIK3CA (118006556): phosphatidylinositol 4,5-bisphosphate 3-kinase catalytic subunit alpha isoform [K00922; EC 2.7.1.153]
118018155: LOW QUALITY PROTEIN: ras-related C3 botulinum toxin substrate 1-like [K04392]
RAC1 (117999338): ras-related C3 botulinum toxin substrate 1 isoform X1 [K04392]
PDPK1 (118021736): 3-phosphoinositide-dependent protein kinase 1 isoform X1 [K06276; EC 2.7.11.1]
AKT2 (118022658): RAC-beta serine/threonine-protein kinase isoform X1 [K04456; EC 2.7.11.1]
AKT1 (118002024): RAC-alpha serine/threonine-protein kinase [K04456; EC 2.7.11.1]
AKT3 (118014553): RAC-gamma serine/threonine-protein kinase isoform X1 [K04456; EC 2.7.11.1]
FOXO3 (118001573): forkhead box protein O3 [K09408]
BAD (118016000): bcl2-associated agonist of cell death [K02158]
PTPN1 (118023969): tyrosine-protein phosphatase non-receptor type 1 isoform X1 [K05696; EC 3.1.3.48]
PTEN (118012969): phosphatidylinositol 3,4,5-trisphosphate 3-phosphatase and dual-specificity protein phosphatase PTEN isoform X1 [K01110; EC 3.1.3.16, 3.1.3.48, 3.1.3.67]
CHUK (118024839): inhibitor of nuclear factor kappa-B kinase subunit alpha isoform X1 [K04467; EC 2.7.11.10]
IKBKB (118009921): inhibitor of nuclear factor kappa-B kinase subunit beta isoform X1 [K07209; EC 2.7.11.10]
IKBKG (118014480): NF-kappa-B essential modulator isoform X1 [K07210]
118002835: NF-kappa-B inhibitor alpha [K04734]
118002880: NF-kappa-B inhibitor alpha [K04734]
RELA (118016059): transcription factor p65 [K04735]
NFKB1 (118027047): nuclear factor NF-kappa-B p105 subunit isoform X1 [K02580]
PRKCD (118005176): protein kinase C delta type isoform X1 [K06068; EC 2.7.11.13]
PTPRJ (118015850): receptor-type tyrosine-protein phosphatase eta isoform X1 [K05698; EC 3.1.3.48]
118007276: low molecular weight phosphotyrosine protein phosphatase isoform X1 [K14394; EC 3.1.3.2, 3.1.3.48]
118007329: low molecular weight phosphotyrosine protein phosphatase isoform X1 [K14394; EC 3.1.3.2, 3.1.3.48]
PTPN11 (118018488): tyrosine-protein phosphatase non-receptor type 11 isoform X1 [K07293; EC 3.1.3.48]
118020136: tyrosine-protein phosphatase non-receptor type 11-like isoform X1 [K07293; EC 3.1.3.48]
SRC (118011463): proto-oncogene tyrosine-protein kinase Src [K05704; EC 2.7.10.2]
ABL1 (118017579): tyrosine-protein kinase ABL1 isoform X1 [K06619; EC 2.7.10.2]
ABL2 (118014417): tyrosine-protein kinase ABL2 isoform X1 [K08887; EC 2.7.10.2]
PRKD3 (118007768): serine/threonine-protein kinase D3 [K06070; EC 2.7.11.13]
PRKD1 (118002976): serine/threonine-protein kinase D1 [K06070; EC 2.7.11.13]
PRKD2 (117998180): serine/threonine-protein kinase D2 isoform X1 [K06070; EC 2.7.11.13]
PTK2 (118015244): focal adhesion kinase 1 isoform X1 [K05725; EC 2.7.10.2]
PLD2 (117999965): phospholipase D2 [K01115; EC 3.1.4.4]
PLD1 (118006301): phospholipase D1 isoform X1 [K01115; EC 3.1.4.4]
MAP3K14 (118024997): mitogen-activated protein kinase kinase kinase 14 isoform X1 [K04466; EC 2.7.11.25]
HIF1A (118002352): hypoxia-inducible factor 1-alpha isoform X1 [K08268]
ARNT (118000312): aryl hydrocarbon receptor nuclear translocator isoform X1 [K09097]
VEGFA (118001628): vascular endothelial growth factor A [K05448]
KEAP1 (118006049): kelch-like ECH-associated protein 1 [K10456]
NFE2L2 (118012291): nuclear factor erythroid 2-related factor 2 isoform X1 [K05638]
HMOX1 (117998752): heme oxygenase 1 [K00510; EC 1.14.14.18]

Compounds on the reference map, across all species
H2O; NAD+; NADPH; NADP+; Oxygen; S-Adenosyl-L-methionine; S-Adenosyl-L-homocysteine; Iron; Hydrogen peroxide; Glutathione; Copper; Acetaldehyde; Glutathione disulfide; Phenol; Nickel; Ethanol; p-Benzoquinone; Hydroquinone; Superoxide; Estradiol-17beta; Benzene; Cadmium; Benzene oxide; p-Benzosemiquinone; Pentachlorophenol; Benzene-1,2,4-triol; Tetrachlorohydroquinone; N-Hydroxy-4-aminobiphenyl; DDT; 2-Hydroxyestradiol; Semiquinone; Phosphatidylinositol-3,4,5-trisphosphate; Chromium; Arsenic; Lead; Methylarsonate; Methanearsonous acid; Cacodylate; Benzo[a]pyrene; 2,3,7,8-Tetrachlorodibenzodioxin; 4-Aminobiphenyl; 4-Hydroxy-17beta-estradiol; Benzo[a]pyrene-7,8-oxide; Benzo[a]pyrene-7,8-dihydrodiol; 2-Amino-1-methyl-6-phenylimidazo[4,5-b]pyridine; 4-(N-Nitrosomethylamino)-1-(3-pyridyl)-1-butanone; Hydroxyl radical; 2,2',4,4'-Tetrabromodiphenyl ether; Chloranil; Cobalt; Dimethylarsinous acid; 4-Nitrosobiphenyl; Hydronitroxide radical; Benzo[a]pyrene-7,8-diol; Benzo[a]pyrene-7,8-dione; 17beta-Estradiol-2,3-quinone; Reactive oxygen species

This pathway is Chemical carcinogenesis - reactive oxygen species - Mirounga leonina (Southern elephant seal).
KEGG pathway mlx05208
Class: Human Diseases > Cancer: overview

It is well established that cancer is a multi-step process which involves initiation, promotion and progression. Chemical carcinogens can alter any of these processes to induce their carcinogenic effects. In the majority of instances, chemical carcinogens, directly or after xenobiotic metabolism, induce DNA damage and act in a 'genotoxic' manner. There is, however, a group of carcinogens that induce cancer via nongenotoxic mechanisms. The biochemical modes of action for nongenotoxic carcinogens are diverse, one example of which is induction of oxidative stress. Trace metals and organic xenobiotics are typical classes of environmental pollutants with prooxidant effects. Trace metals generate reactive oxygen species (ROS) depending on their ability to lose electrons and catalyze Haber Weiss and Fenton reactions. ROS are also generated due to induction of various cytochrome P450 isoenzymes during detoxification of chemical carcinogens. Increased ROS generation often has been linked to DNA damage that can lead to mutations and may, therefore, play an important role in the initiation and progression of multistage carcinogenesis. Besides causing DNA damage, ROS further induce multiple intracellular signaling pathways, notably NF-kappa B, JNK/SAPK/p38, as well as Erk/MAPK. These signaling routes can lead to transcriptional induction of target genes that could promote proliferation or confer apoptosis resistance to exposed cells.

Related pathways
Oxidative phosphorylation; Metabolism of xenobiotics by cytochrome P450; MAPK signaling pathway; NF-kappa B signaling pathway; HIF-1 signaling pathway; PI3K-Akt signaling pathway; VEGF signaling pathway; Chemical carcinogenesis - receptor activation; Renal cell carcinoma; Prostate cancer; Bladder cancer; Acute myeloid leukemia; Small cell lung cancer; Non-small cell lung cancer; Breast cancer; Hepatocellular carcinoma
